Organism: Nakamurella antarctica. Proteins placed by automatic annotation (unreviewed entries).

Sub-pathway: acetyl-CoA from acetate
Step 1 of 2: acetate kinase (EC 2.7.2.1). Genes: ackA (EH165_01895, A0A3G8ZIF7)
  acetate + ATP = acetyl phosphate + ADP [RHEA:11352]
Step 2 of 2: phosphate acetyltransferase (EC 2.3.1.8). Genes: EH165_01890 (A0A3G8ZI68)
  acetyl-CoA + phosphate = acetyl phosphate + CoA [RHEA:19521]

Pathway: acetyl-CoA biosynthesis (metabolic intermediate biosynthesis) in Nakamurella antarctica.
